Carbohydrate-active enzymes of one genome, by CAZy family (locus or protein name [GenBank protein]).
Glycoside Hydrolases (GH) in 14 proteins; GlycosylTransferases (GT) in 27 proteins; Polysaccharide Lyases (PL) in 2 proteins; Carbohydrate Esterases (CE) in 2 proteins; Carbohydrate-Binding Modules (CBM) in 4 proteins

GH3
  J7655_06560 (BglX) [UFQ98854.1]
  J7655_13970 (NagZ) [UFQ96410.1]
GH23
  J7655_17335 [UFQ99634.1]
  J7655_15615 (MltF) [UFQ96715.1]
  J7655_11400 [UFQ95942.1]
  J7655_14045 [UFQ96425.1]
GH23+CBM50+CBM50+CBM50
  J7655_11845 [UFQ96027.1]
GH33
  J7655_00980 [UFQ97826.1]
GH73
  J7655_08575 (FlgJ) [UFQ99204.1]
GH103
  J7655_17555 (MltB) [UFQ97069.1]
  J7655_17525 [UFQ97063.1]
GH186
  J7655_06565 [UFQ99525.1]
GHnc
  J7655_13760 (MltG) [UFQ96372.1]
  J7655_17550 [UFQ97068.1]
GT2
  J7655_08670 [UFQ99557.1]
  J7655_08320 [UFQ99166.1]
  J7655_08280 [UFQ99158.1]
  J7655_04685 (Alg8) [UFQ98528.1]
  J7655_06570 (MdoH) [UFQ98855.1]
  J7655_08290 [UFQ99160.1]
  J7655_02975 [UFQ98204.1]
GT4
  J7655_02930 [UFQ98196.1]
  J7655_04595 [UFQ98511.1]
  J7655_08240 [UFQ99152.1]
  J7655_02970 [UFQ98203.1]
  J7655_02960 [UFQ98202.1]
  J7655_12615 [UFQ96172.1]
GT9
  J7655_02920 (WaaF) [UFQ98194.1]
  J7655_02925 (WaaC) [UFQ98195.1]
GT19
  J7655_07345 (LpxB) [UFQ98988.1]
GT20
  J7655_06925 (GgpS) [UFQ98911.1]
GT28
  J7655_04345 (MurG) [UFQ98462.1]
GT30
  J7655_03070 (WaaA) [UFQ98223.1]
GT51
  J7655_02745 [UFQ98160.1]
  J7655_03610 (PbpC) [UFQ98325.1]
  J7655_19725 (MtgA) [UFQ97468.1]
  J7655_16390 (MrcB) [UFQ96850.1]
GT104
  J7655_10575 (EarP) [UFQ95793.1]
GT119
  J7655_04340 (FtsW) [UFQ98461.1]
  J7655_17560 (RodA) [UFQ99638.1]
GT121
  J7655_02990 [UFQ98207.1]
PL5
  J7655_04655 [UFQ98523.1]
PL7
  J7655_10510 [UFQ95781.1]
CE4
  J7655_09030 (PuuE) [UFQ99285.1]
CE11
  J7655_04375 [UFQ98468.1]
CBM50
  J7655_07440 [UFQ99541.1]
  J7655_03175 [UFQ98243.1]
  J7655_00430 [UFQ97719.1]

The entry described above is Pseudomonas sp. A20.